Conjugation of salicylate with glycine

Organism: Bos taurus
Source: Reactome R-BTA-177128; GO: xenobiotic metabolic process (GO:0006805)

Inferred computationally, by protein orthology, from the curated human pathway; names of forms and residue numbers follow that pathway's proteins.

Evidence (PubMed): 3705620, 12616642, 7802672

Part of: Conjugation of carboxylic acids

Steps in order:

Step 1. ACSM2B-like proteins transform ST to ST-CoA
Reaction: ATP + CoA + ST → PPi + AMP + ST-CoA
Takes place in: mitochondrial matrix
Enzyme or catalyst: ACSM2B-like proteins, CoA-ligase activity
Where:
  CoA = coenzyme A(4-)
  ST = salicylate
  ST-CoA = 2-hydroxybenzoyl-CoA
  ACSM2B-like proteins = any of ACSM2B, ACSM4, A0A3Q1ML05
Evidence (PubMed): 12616642, 5862532
Leads to: step 2

Step 2. Salicylate-CoA forms an amide bond with glycine
Reaction: Gly + ST-CoA → SUA + CoA
Takes place in: mitochondrial matrix
Enzyme or catalyst: GLYAT-like proteins, glycine N-benzoyltransferase activity (EC 2.3.1.71)
Where:
  Gly = glycine zwitterion
  SUA = salicyluric acid
  GLYAT-like proteins = any of GLYAT, GLYATL2, GLYATL3
Evidence (PubMed): 7802672, 931988

Members (6): A0A3Q1ML05, ACSM2B, ACSM4, GLYAT, GLYATL2, GLYATL3